Phospholipid metabolism in Candidatus Phytoplasma phoenicium

Class: Lipid metabolism. Proteins placed by automatic annotation (unreviewed entries).

Member: acyl phosphate:glycerol-3-phosphate acyltransferase (EC 2.3.1.275). Genes: plsY (C6B37_00085, A0A2S8NVQ1)
  an acyl phosphate + sn-glycerol 3-phosphate = a 1-acyl-sn-glycero-3-phosphate + phosphate [RHEA:34075]
Member: phosphate acyltransferase (EC 2.3.1.274). Genes: plsY (AlmWB_02970, A0A0L0MIJ4), plsX (C6B37_00955, A0A2S8NV59)
  a fatty acyl-[ACP] + phosphate = an acyl phosphate + holo-[ACP] [RHEA:42292]
